Organism: Sphenodon punctatus. Proteins placed by automatic annotation (unreviewed entries).

Member: cholesterol 7-desaturase (EC 1.14.19.21). Genes: ENSSPUG00000011262.1 (A0A8D0H5H5)
  cholesterol + NADH + O2 + H(+) = 7-dehydrocholesterol + NAD(+) + 2 H2O [RHEA:51644]
  cholesterol + NADPH + O2 + H(+) = 7-dehydrocholesterol + NADP(+) + 2 H2O [RHEA:45024]

Pathway: dafachronic acid biosynthesis (steroid hormone biosynthesis) in Sphenodon punctatus.
